Organism: Stakelama tenebrarum. Proteins placed by automatic annotation (unreviewed entries).

Sub-pathway: XMP from IMP
Step 1 of 1: IMP dehydrogenase (EC 1.1.1.205). Genes: guaB (G5C33_12740, A0A6G6YBH4)
  IMP + NAD(+) + H2O = XMP + NADH + H(+) [RHEA:11708]

Pathway: XMP biosynthesis via de novo pathway (purine metabolism) in Stakelama tenebrarum.
